A6JN28
Organism: Rattus norvegicus (translated from human by orthology)
Evidence: text mining, prediction, high-throughput screens or automatic expansion of pathway diagrams; not curated as such by hand
Identifier: A6JN28

Text-mined or predicted regulation:
A6HQV2 represses transcription of A6JN28 [TFactS, DoRothEA confidence D; PMID 14691458, 19095649]
Epas1 induces transcription of A6JN28 [ExTRI, GEREDB; PMID 20495570, 23417678]
Runx1 regulates transcription of A6JN28 [PAZAR, DoRothEA confidence D; PMID 11852231, 9138284]
Tbp regulates transcription of A6JN28 [PAZAR, DoRothEA confidence D; PMID 11852231, 9138284]
B0BMU5 induces transcription of A6JN28 [GEREDB; PMID 18676852]
Ets2 induces transcription of A6JN28 [GEREDB; PMID 8957070]
Gli2 represses transcription of A6JN28 [TFactS, DoRothEA confidence D; PMID 14691458]
Kat7 (Histone acetyltransferase KAT7) induces transcription of A6JN28 [ExTRI; PMID 20870727]
Transcription factors without a cited paper, each regulates transcription of A6JN28: A0A8I5ZMQ8, A6IHU9, Foxa1, Gata3, Prdm14, Tfap2c [PAZAR, DoRothEA confidence D]